# Propanoate metabolism - Roseovarius faecimaris
KEGG pathway rom00640
Organism: Roseovarius faecimaris (Prokaryotes > Bacteria > Alphaproteobacteria > Roseovarius)
Genes are placed on KEGG's reference pathway by orthology. The organism may not use every step.
Class: Metabolism > Carbohydrate metabolism

Propanoyl-CoA metabolism, propanoyl-CoA => succinyl-CoA (module M00741, complete in this genome)
(1) Propanoyl-CoA => (S)-Methylmalonyl-CoA. ATP + Propanoyl-CoA + HCO3- <=> ADP + Orthophosphate + (S)-Methylmalonyl-CoA (R01859, EC 6.4.1.3). Catalysed by propionyl-CoA carboxylase alpha subunit: EI983_05675; propionyl-CoA carboxylase beta subunit: EI983_05650.
(2) (S)-Methylmalonyl-CoA <=> (R)-Methylmalonyl-CoA. (R)-Methylmalonyl-CoA <=> (S)-Methylmalonyl-CoA (R02765, EC 5.1.99.1). Catalysed by methylmalonyl-CoA/ethylmalonyl-CoA epimerase: mce (EI983_05040).
(3) (R)-Methylmalonyl-CoA <=> Succinyl-CoA (R00833, EC 5.4.99.2). Catalysed by methylmalonyl-CoA mutase: EI983_05700.

Further reactions
- Propenoyl-CoA <=> 3-Hydroxypropionyl-CoA. 3-Hydroxypropionyl-CoA <=> Propenoyl-CoA + H2O (R03045, EC 4.2.1.17). Catalysed by 3-hydroxyacyl-CoA dehydrogenase / enoyl-CoA hydratase / 3-hydroxybutyryl-CoA epimerase: EI983_06270.
- 3-Oxopropanoate => Acetyl-CoA. 3-Oxopropanoate + CoA + NAD+ <=> Acetyl-CoA + CO2 + NADH + H+ (R00705, EC 1.2.1.18, 1.2.1.27). Catalysed by malonate-semialdehyde dehydrogenase (acetylating) / methylmalonate-semialdehyde dehydrogenase: EI983_10615.
- 3-Oxopropanoate => Acetyl-CoA. 3-Oxopropanoate + CoA + NADP+ <=> Acetyl-CoA + CO2 + NADPH + H+ (R00706, EC 1.2.1.18). Catalysed by malonate-semialdehyde dehydrogenase (acetylating) / methylmalonate-semialdehyde dehydrogenase: EI983_10615.
- Propanoyl-CoA <=> Propionyladenylate. Propionyladenylate + CoA <=> AMP + Propanoyl-CoA (R00926, EC 6.2.1.1, 6.2.1.17). Catalysed by acetyl-CoA synthetase: acs (EI983_17110), acs (EI983_09415), EI983_06710; propionyl-CoA synthetase: EI983_13100.
- Propionyladenylate <=> Propanoate. ATP + Propanoate <=> Diphosphate + Propionyladenylate (R01354, EC 6.2.1.1, 6.2.1.17). Catalysed by acetyl-CoA synthetase: acs, EI983_06710; propionyl-CoA synthetase: EI983_13100.
- Propanoyl phosphate <=> Propanoyl-CoA. Propanoyl-CoA + Orthophosphate <=> Propanoyl phosphate + CoA (R00921, EC 2.3.1.8). Catalysed by phosphate acetyltransferase: EI983_01740.
- Enzyme N6-(dihydrolipoyl)lysine => Enzyme N6-(lipoyl)lysine. Enzyme N6-(dihydrolipoyl)lysine + NAD+ <=> Enzyme N6-(lipoyl)lysine + NADH + H+ (R07618, EC 1.8.1.4). Catalysed by dihydrolipoyl dehydrogenase: lpdA (EI983_10680), lpdA (EI983_02850).
- Propanoate <=> Propanoyl phosphate. ATP + Propanoate <=> ADP + Propanoyl phosphate (R01353, EC 2.7.2.1). Catalysed by acetate kinase: EI983_01745.
- Propenoyl-CoA => Propanoyl-CoA. Propanoyl-CoA + NADP+ <=> Propenoyl-CoA + NADPH + H+ (R00919, EC 1.3.1.-). Catalysed by acrylyl-CoA reductase (NADPH): EI983_06400.
- Acetyl-CoA => Malonyl-CoA. ATP + Acetyl-CoA + HCO3- <=> ADP + Orthophosphate + Malonyl-CoA (R00742, EC 6.4.1.2). Catalysed by acetyl-CoA carboxylase, biotin carboxylase subunit: EI983_15380, EI983_01780, accC (EI983_09440); acetyl-CoA carboxylase carboxyl transferase subunit alpha: EI983_15905; acetyl-CoA carboxylase carboxyl transferase subunit beta: EI983_15495; acetyl-CoA carboxylase biotin carboxyl carrier protein: accB (EI983_09435), EI983_01775, EI983_15385.
- Malonyl-CoA => Acetyl-CoA. Malonyl-CoA <=> Acetyl-CoA + CO2 (R00233, EC 4.1.1.9). Catalysed by malonyl-CoA decarboxylase: EI983_02530.
- (S)-Methylmalonate semialdehyde => Propanoyl-CoA. (S)-Methylmalonate semialdehyde + CoA + NAD+ <=> Propanoyl-CoA + CO2 + NADH + H+ (R00935, EC 1.2.1.27). Catalysed by malonate-semialdehyde dehydrogenase (acetylating) / methylmalonate-semialdehyde dehydrogenase: EI983_10615.
- Succinate <=> Succinyl-CoA. ATP + Succinate + CoA <=> ADP + Orthophosphate + Succinyl-CoA (R00405, EC 6.2.1.5). Catalysed by succinyl-CoA synthetase alpha subunit: sucD (EI983_02875); succinyl-CoA synthetase beta subunit: EI983_02880.

Compounds on the reference map, across all species
Acetyl-CoA; Succinate; Thiamin diphosphate; Malonyl-CoA; Succinyl-CoA; beta-Alanine; Propanoyl-CoA; 2-Oxobutanoate; Glycerone phosphate; Propanoate; (S)-Lactate; 3-Oxopropanoate; (S)-Lactaldehyde; Propanal; Acrylic acid; Methylglyoxal; Propane-1,2-diol; (S)-Methylmalonyl-CoA; Propynoate; Lactoyl-CoA; Propenoyl-CoA; 3-Hydroxypropanoate; (R)-Methylmalonyl-CoA; Methylmalonate; 2-Methylcitrate; beta-Alanyl-CoA; Propanoyl phosphate; (Z)-But-2-ene-1,2,3-tricarboxylate; (2S,3R)-3-Hydroxybutane-1,2,3-tricarboxylate; Hydroxyacetone; 3-Hydroxypropionyl-CoA; Propane-1-ol; Propionyladenylate; 2-Hydroxybutanoic acid; 3-Oxopropionyl-CoA; (S)-Methylmalonate semialdehyde; Enzyme N6-(lipoyl)lysine; Enzyme N6-(dihydrolipoyl)lysine; 2-(alpha-Hydroxypropyl)thiamine diphosphate; Enzyme N6-(S-propyldihydrolipoyl)lysine; 2-Methyl-trans-aconitate

Modules complete in this genome
- Propanoyl-CoA metabolism, propanoyl-CoA => succinyl-CoA (M00741)

Related pathways
- Glycolysis / Gluconeogenesis; Citrate cycle (TCA cycle); Glycine, serine and threonine metabolism; Cysteine and methionine metabolism; Valine, leucine and isoleucine degradation; beta-Alanine metabolism; Pyruvate metabolism; C5-Branched dibasic acid metabolism; Pantothenate and CoA biosynthesis
